Gluconeogenesis in Desulfotruncus arcticus DSM 17038

Class: Carbohydrate biosynthesis. Proteins placed by automatic annotation (unreviewed entries).

Member: triose-phosphate isomerase (EC 5.3.1.1). Genes: tpiA (SAMN05660649_02169, A0A1I2TJQ1)
  D-glyceraldehyde 3-phosphate = dihydroxyacetone phosphate [RHEA:18585]
Member: phosphoenolpyruvate carboxykinase (ATP) (EC 4.1.1.49). Genes: SAMN05660649_01141 (A0A1I2QBM4)
  oxaloacetate + ATP = phosphoenolpyruvate + ADP + CO2 [RHEA:18617]
